Organism: Salvia bowleyana
Source: MapMan bin assignment (PLAZA 5.0)

Genes assigned to this bin (2):
- SalBow3G0414
- SalBow3G3457

MapMan bin: External stimuli response > symbiont > symbiosis signalling pathway > receptor kinase (SymRK/DMI2)
Identifier: 26.10.1.3
Parent bin: External stimuli response > symbiont > symbiosis signalling pathway
